Lipid metabolism > lipid-A biosynthesis > 3-deoxy-D-manno-octulosonic acid (Kdo) transferase *(KdtA)
Solanum tuberosum, MapMan bin assignment (Mercator4 v7, UniTato)

Identifier: 5.5.6
Parent bin: Lipid metabolism > lipid-A biosynthesis

Genes assigned to this bin (2):
- Soltu.DM.10G024670
- Sotub10g025430
